Organism: Pseudoramibacter alactolyticus ATCC 23263. Proteins placed by automatic annotation (unreviewed entries).

Sub-pathway: L-seryl-tRNA(Sec) from L-serine and tRNA(Sec)
Step 1 of 1: serine--tRNA ligase (EC 6.1.1.11). Genes: serS (HMP0721_1558, E6MHS3)
  tRNA(Ser) + L-serine + ATP = L-seryl-tRNA(Ser) + AMP + diphosphate + H(+) [RHEA:12292]
  tRNA(Sec) + L-serine + ATP = L-seryl-tRNA(Sec) + AMP + diphosphate + H(+) [RHEA:42580]

Pathway: selenocysteinyl-tRNA(Sec) biosynthesis (aminoacyl-trna biosynthesis) in Pseudoramibacter alactolyticus ATCC 23263.
